MapMan bin: RNA biosynthesis > transcriptional regulation > GRF-GIF transcription factor complex
Species: Petunia axillaris
Database: MapMan bin assignment (PLAZA 5.0)
Identifier: 15.5.50
Parent bin: RNA biosynthesis > transcriptional regulation
Child terms with annotated genes: RNA biosynthesis > transcriptional regulation > GRF-GIF transcription factor complex > component GRF (13); RNA biosynthesis > transcriptional regulation > GRF-GIF transcription factor complex > cofactor component GIF (6)

RNA biosynthesis > transcriptional regulation > GRF-GIF transcription factor complex > component GRF (13):
Peaxi162Scf00021g01317, Peaxi162Scf00043g00141, Peaxi162Scf00045g00455, Peaxi162Scf00068g00018, Peaxi162Scf00074g00155, Peaxi162Scf00127g00057, Peaxi162Scf00163g00419, Peaxi162Scf00300g00828, Peaxi162Scf00340g00812, Peaxi162Scf00408g00710, Peaxi162Scf00548g00017, Peaxi162Scf00620g00027, Peaxi162Scf00724g00713

RNA biosynthesis > transcriptional regulation > GRF-GIF transcription factor complex > cofactor component GIF (6):
Peaxi162Scf00542g00625, Peaxi162Scf00135g01012, Peaxi162Scf00087g00083, Peaxi162Scf00120g00067, Peaxi162Scf00767g00418, Peaxi162Scf00740g00550
